# Fatty acid biosynthesis - Mycolicibacter minnesotensis
KEGG pathway mmin00061
Organism: Mycolicibacter minnesotensis (Prokaryotes > Bacteria > Actinomycetota > Mycolicibacter)
The steps and any description are KEGG's general ones. This genome's genes are matched to them by orthology.
Class: Metabolism > Lipid metabolism

[Fatty acid biosynthesis, elongation (module M00083, complete in this genome)]
Step 1: Acetyl-[acyl-carrier protein] + Malonyl-[acyl-carrier protein] => Acetoacetyl-[acp]. Acetyl-[acyl-carrier protein] + Malonyl-[acyl-carrier protein] <=> Acetoacetyl-[acp] + CO2 + Acyl-carrier protein (R04355, EC 2.3.1.-). Catalysed by fatty acid synthase, bacteria type: MMIN_29470.
Step 2: Acetoacetyl-[acp] <=> (3R)-3-Hydroxybutanoyl-[acyl-carrier protein]. (3R)-3-Hydroxybutanoyl-[acyl-carrier protein] + NADP+ <=> Acetoacetyl-[acp] + NADPH + H+ (R04533, EC 1.1.1.100, 2.3.1.-). Catalysed by 3-oxoacyl-[acyl-carrier protein] reductase: MMIN_04420, MMIN_11260, fabG4 (MMIN_19590), fabG_2 (MMIN_35320); fatty acid synthase, bacteria type: MMIN_29470.
Step 3: (3R)-3-Hydroxybutanoyl-[acyl-carrier protein] <=> But-2-enoyl-[acyl-carrier protein]. (3R)-3-Hydroxybutanoyl-[acyl-carrier protein] <=> But-2-enoyl-[acyl-carrier protein] + H2O (R04428, EC 2.3.1.-). Catalysed by fatty acid synthase, bacteria type: MMIN_29470.
Step 4: But-2-enoyl-[acyl-carrier protein] <=> Butyryl-[acp]. Butyryl-[acp] + NAD+ <=> But-2-enoyl-[acyl-carrier protein] + NADH + H+ (R04429, EC 1.3.1.9, 2.3.1.-). Catalysed by enoyl-[acyl-carrier protein] reductase II: MMIN_36590; fatty acid synthase, bacteria type: MMIN_29470.
Step 5: Butyryl-[acp] + Malonyl-[acyl-carrier protein] => 3-Oxohexanoyl-[acp]. Butyryl-[acp] + Malonyl-[acyl-carrier protein] <=> 3-Oxohexanoyl-[acp] + CO2 + Acyl-carrier protein (R04952, EC 2.3.1.-). Catalysed by fatty acid synthase, bacteria type: MMIN_29470.
Step 6: 3-Oxohexanoyl-[acp] <=> (3R)-3-Hydroxyhexanoyl-[acyl-carrier protein]. (3R)-3-Hydroxyhexanoyl-[acyl-carrier protein] + NADP+ <=> 3-Oxohexanoyl-[acp] + NADPH + H+ (R04953, EC 1.1.1.100, 2.3.1.-). Catalysed by 3-oxoacyl-[acyl-carrier protein] reductase: MMIN_04420, MMIN_11260, fabG4, fabG_2; fatty acid synthase, bacteria type: MMIN_29470.
Step 7: (3R)-3-Hydroxyhexanoyl-[acyl-carrier protein] <=> trans-Hex-2-enoyl-[acp]. (3R)-3-Hydroxyhexanoyl-[acyl-carrier protein] <=> trans-Hex-2-enoyl-[acp] + H2O (R04954, EC 2.3.1.-). Catalysed by fatty acid synthase, bacteria type: MMIN_29470.
Step 8: trans-Hex-2-enoyl-[acp] <=> Hexanoyl-[acp]. Hexanoyl-[acp] + NAD+ <=> trans-Hex-2-enoyl-[acp] + NADH + H+ (R04955, EC 1.3.1.9, 2.3.1.-). Catalysed by enoyl-[acyl-carrier protein] reductase II: MMIN_36590; fatty acid synthase, bacteria type: MMIN_29470.
Step 9: Hexanoyl-[acp] + Malonyl-[acyl-carrier protein] => 3-Oxooctanoyl-[acp]. Hexanoyl-[acp] + Malonyl-[acyl-carrier protein] <=> 3-Oxooctanoyl-[acp] + CO2 + Acyl-carrier protein (R04957, EC 2.3.1.-). Catalysed by fatty acid synthase, bacteria type: MMIN_29470.
Step 10: 3-Oxooctanoyl-[acp] <=> (3R)-3-Hydroxyoctanoyl-[acyl-carrier protein]. (3R)-3-Hydroxyoctanoyl-[acyl-carrier protein] + NADP+ <=> 3-Oxooctanoyl-[acp] + NADPH + H+ (R04536, EC 1.1.1.100, 2.3.1.-). Catalysed by 3-oxoacyl-[acyl-carrier protein] reductase: MMIN_04420, MMIN_11260, fabG4, fabG_2; fatty acid synthase, bacteria type: MMIN_29470.
Step 11: (3R)-3-Hydroxyoctanoyl-[acyl-carrier protein] <=> trans-Oct-2-enoyl-[acp]. (3R)-3-Hydroxyoctanoyl-[acyl-carrier protein] <=> trans-Oct-2-enoyl-[acp] + H2O (R04537, EC 2.3.1.-). Catalysed by fatty acid synthase, bacteria type: MMIN_29470.
Step 12: trans-Oct-2-enoyl-[acp] <=> Octanoyl-[acp]. Octanoyl-[acp] + NAD+ <=> trans-Oct-2-enoyl-[acp] + NADH + H+ (R04958, EC 1.3.1.9, 2.3.1.-). Catalysed by enoyl-[acyl-carrier protein] reductase II: MMIN_36590; fatty acid synthase, bacteria type: MMIN_29470.
Step 13: Octanoyl-[acp] + Malonyl-[acyl-carrier protein] => 3-Oxodecanoyl-[acp]. Octanoyl-[acp] + Malonyl-[acyl-carrier protein] <=> 3-Oxodecanoyl-[acp] + CO2 + Acyl-carrier protein (R04960, EC 2.3.1.-). Catalysed by fatty acid synthase, bacteria type: MMIN_29470.
Step 14: 3-Oxodecanoyl-[acp] <=> (3R)-3-Hydroxydecanoyl-[acyl-carrier protein]. (3R)-3-Hydroxydecanoyl-[acyl-carrier protein] + NADP+ <=> 3-Oxodecanoyl-[acp] + NADPH (R04534, EC 1.1.1.100, 2.3.1.-). Catalysed by 3-oxoacyl-[acyl-carrier protein] reductase: MMIN_04420, MMIN_11260, fabG4, fabG_2; fatty acid synthase, bacteria type: MMIN_29470.
Step 15: (3R)-3-Hydroxydecanoyl-[acyl-carrier protein] <=> trans-Dec-2-enoyl-[acp]. (3R)-3-Hydroxydecanoyl-[acyl-carrier protein] <=> trans-Dec-2-enoyl-[acp] + H2O (R04535, EC 2.3.1.-). Catalysed by fatty acid synthase, bacteria type: MMIN_29470.
Step 16: trans-Dec-2-enoyl-[acp] <=> Decanoyl-[acp]. Decanoyl-[acp] + NAD+ <=> trans-Dec-2-enoyl-[acp] + NADH + H+ (R04961, EC 1.3.1.9, 2.3.1.-). Catalysed by enoyl-[acyl-carrier protein] reductase II: MMIN_36590; fatty acid synthase, bacteria type: MMIN_29470.
Step 17: Decanoyl-[acp] + Malonyl-[acyl-carrier protein] => 3-Oxododecanoyl-[acp]. Decanoyl-[acp] + Malonyl-[acyl-carrier protein] <=> 3-Oxododecanoyl-[acp] + CO2 + Acyl-carrier protein (R04963, EC 2.3.1.-). Catalysed by fatty acid synthase, bacteria type: MMIN_29470.
Step 18: 3-Oxododecanoyl-[acp] <=> (3R)-3-Hydroxydodecanoyl-[acyl-carrier protein]. (3R)-3-Hydroxydodecanoyl-[acyl-carrier protein] + NADP+ <=> 3-Oxododecanoyl-[acp] + NADPH + H+ (R04964, EC 1.1.1.100, 2.3.1.-). Catalysed by 3-oxoacyl-[acyl-carrier protein] reductase: MMIN_04420, MMIN_11260, fabG4, fabG_2; fatty acid synthase, bacteria type: MMIN_29470.
Step 19: (3R)-3-Hydroxydodecanoyl-[acyl-carrier protein] <=> trans-Dodec-2-enoyl-[acp]. (3R)-3-Hydroxydodecanoyl-[acyl-carrier protein] <=> trans-Dodec-2-enoyl-[acp] + H2O (R04965, EC 2.3.1.-). Catalysed by fatty acid synthase, bacteria type: MMIN_29470.
Step 20: trans-Dodec-2-enoyl-[acp] <=> Dodecanoyl-[acyl-carrier protein]. Dodecanoyl-[acyl-carrier protein] + NAD+ <=> trans-Dodec-2-enoyl-[acp] + NADH + H+ (R04724, EC 1.3.1.9, 2.3.1.-). Catalysed by enoyl-[acyl-carrier protein] reductase II: MMIN_36590; fatty acid synthase, bacteria type: MMIN_29470.
Step 21: Dodecanoyl-[acyl-carrier protein] + Malonyl-[acyl-carrier protein] => 3-Oxotetradecanoyl-[acp]. Dodecanoyl-[acyl-carrier protein] + Malonyl-[acyl-carrier protein] <=> 3-Oxotetradecanoyl-[acp] + CO2 + Acyl-carrier protein (R04726, EC 2.3.1.-). Catalysed by fatty acid synthase, bacteria type: MMIN_29470.
Step 22: 3-Oxotetradecanoyl-[acp] <=> (3R)-3-Hydroxytetradecanoyl-[acyl-carrier protein]. (3R)-3-Hydroxytetradecanoyl-[acyl-carrier protein] + NADP+ <=> 3-Oxotetradecanoyl-[acp] + NADPH + H+ (R04566, EC 1.1.1.100, 2.3.1.-). Catalysed by 3-oxoacyl-[acyl-carrier protein] reductase: MMIN_04420, MMIN_11260, fabG4, fabG_2; fatty acid synthase, bacteria type: MMIN_29470.
Step 23: (3R)-3-Hydroxytetradecanoyl-[acyl-carrier protein] <=> trans-Tetradec-2-enoyl-[acp]. (3R)-3-Hydroxytetradecanoyl-[acyl-carrier protein] <=> trans-Tetradec-2-enoyl-[acp] + H2O (R04568, EC 2.3.1.-). Catalysed by fatty acid synthase, bacteria type: MMIN_29470.
Step 24: trans-Tetradec-2-enoyl-[acp] <=> Tetradecanoyl-[acp]. Tetradecanoyl-[acp] + NAD+ <=> trans-Tetradec-2-enoyl-[acp] + NADH + H+ (R04966, EC 1.3.1.9, 2.3.1.-). Catalysed by enoyl-[acyl-carrier protein] reductase II: MMIN_36590; fatty acid synthase, bacteria type: MMIN_29470.
Step 25: Tetradecanoyl-[acp] + Malonyl-[acyl-carrier protein] => 3-Oxohexadecanoyl-[acp]. Tetradecanoyl-[acp] + Malonyl-[acyl-carrier protein] <=> 3-Oxohexadecanoyl-[acp] + CO2 + Acyl-carrier protein (R04968, EC 2.3.1.-). Catalysed by fatty acid synthase, bacteria type: MMIN_29470.
Step 26: 3-Oxohexadecanoyl-[acp] <=> (3R)-3-Hydroxypalmitoyl-[acyl-carrier protein]. (3R)-3-Hydroxypalmitoyl-[acyl-carrier protein] + NADP+ <=> 3-Oxohexadecanoyl-[acp] + NADPH + H+ (R04543, EC 1.1.1.100, 2.3.1.-). Catalysed by 3-oxoacyl-[acyl-carrier protein] reductase: MMIN_04420, MMIN_11260, fabG4, fabG_2; fatty acid synthase, bacteria type: MMIN_29470.
Step 27: (3R)-3-Hydroxypalmitoyl-[acyl-carrier protein] <=> trans-Hexadec-2-enoyl-[acp]. (3R)-3-Hydroxypalmitoyl-[acyl-carrier protein] <=> trans-Hexadec-2-enoyl-[acp] + H2O (R04544, EC 2.3.1.-). Catalysed by fatty acid synthase, bacteria type: MMIN_29470.
Step 28: trans-Hexadec-2-enoyl-[acp] <=> Hexadecanoyl-[acp]. Hexadecanoyl-[acp] + NAD+ <=> trans-Hexadec-2-enoyl-[acp] + NADH + H+ (R04969, EC 1.3.1.9, 2.3.1.-). Catalysed by enoyl-[acyl-carrier protein] reductase II: MMIN_36590; fatty acid synthase, bacteria type: MMIN_29470.

[Fatty acid biosynthesis, initiation (module M00082, complete in this genome)]
Step 1: Acetyl-CoA <=> Malonyl-CoA. ATP + Acetyl-CoA + HCO3- <=> ADP + Orthophosphate + Malonyl-CoA (R00742, EC 6.4.1.2). Catalysed by acetyl-CoA carboxylase biotin carboxyl carrier protein: MMIN_06350; acetyl-CoA/propionyl-CoA/long-chain acyl-CoA carboxylase, biotin carboxylase, biotin carboxyl carrier protein: MMIN_07760; acetyl-CoA/propionyl-CoA carboxylase carboxyl transferase subunit: accD6 (MMIN_32480).
Step 2: Malonyl-CoA => Malonyl-[acyl-carrier protein]. Malonyl-CoA + Acyl-carrier protein <=> CoA + Malonyl-[acyl-carrier protein] (R01626, EC 2.3.1.39, 2.3.1.-). Catalysed by [acyl-carrier-protein] S-malonyltransferase: fabD (MMIN_32520); fatty acid synthase, bacteria type: MMIN_29470.
Step 3: From the substrate of step 1: Acetyl-CoA => Acetyl-[acyl-carrier protein]. Acetyl-CoA + Acyl-carrier protein <=> CoA + Acetyl-[acyl-carrier protein] (R01624, EC 2.3.1.-). Catalysed by fatty acid synthase, bacteria type: MMIN_29470.
Step 4: Acetyl-[acyl-carrier protein] + Malonyl-[acyl-carrier protein] => Acetoacetyl-[acp]. Reaction R04355 (MMIN_29470), as in step 1 of module M00083.
  Alternative to steps 3-4: Acetyl-CoA + Malonyl-[acyl-carrier protein] => Acetoacetyl-[acp]. Acetyl-CoA + Malonyl-[acyl-carrier protein] <=> Acetoacetyl-[acp] + CoA + CO2 (R10707, EC 2.3.1.180). Catalysed by 3-oxoacyl-[acyl-carrier-protein] synthase III: MMIN_22920.

[Further reactions]
  Hexadecanoic acid => Palmitoyl-CoA. ATP + Hexadecanoic acid + CoA <=> AMP + Palmitoyl-CoA + Diphosphate (R01280, EC 6.2.1.3). Catalysed by long-chain-fatty-acid---CoA ligase: fadD15 (MMIN_33280).
  3-Oxoacyl-[acyl-carrier protein] <=> (3R)-3-Hydroxyacyl-[acyl-carrier protein]. (3R)-3-Hydroxyacyl-[acyl-carrier protein] + NADP+ <=> 3-Oxoacyl-[acyl-carrier protein] + NADPH + H+ (R02767, EC 1.1.1.100). Catalysed by 3-oxoacyl-[acyl-carrier protein] reductase: MMIN_04420, MMIN_11260, fabG4, fabG_2.
  trans-2,3-Dehydroacyl-[acyl-carrier protein] <=> Acyl-[acyl-carrier protein]. Acyl-[acyl-carrier protein] + NAD+ <=> trans-2,3-Dehydroacyl-[acyl-carrier protein] + NADH + H+ (R01403, EC 1.3.1.9). Catalysed by enoyl-[acyl-carrier protein] reductase II: MMIN_36590.
  Hexadecanoyl-[acp] + Malonyl-[acyl-carrier protein] => 3-Oxostearoyl-[acp]. Hexadecanoyl-[acp] + Malonyl-[acyl-carrier protein] <=> 3-Oxostearoyl-[acp] + Acyl-carrier protein + CO2 (R07762, EC 2.3.1.-). Catalysed by fatty acid synthase, bacteria type: MMIN_29470.
  3-Oxostearoyl-[acp] <=> (3R)-3-Hydroxyoctadecanoyl-[acyl-carrier protein]. 3-Oxostearoyl-[acp] + NADPH + H+ <=> (3R)-3-Hydroxyoctadecanoyl-[acyl-carrier protein] + NADP+ (R07763, EC 1.1.1.100, 2.3.1.-). Catalysed by 3-oxoacyl-[acyl-carrier protein] reductase: MMIN_04420, MMIN_11260, fabG4, fabG_2; fatty acid synthase, bacteria type: MMIN_29470.
  (3R)-3-Hydroxyoctadecanoyl-[acyl-carrier protein] <=> (2E)-Octadecenoyl-[acp]. (3R)-3-Hydroxyoctadecanoyl-[acyl-carrier protein] <=> (2E)-Octadecenoyl-[acp] + H2O (R07764, EC 2.3.1.-). Catalysed by fatty acid synthase, bacteria type: MMIN_29470.
  (2E)-Octadecenoyl-[acp] <=> Octadecanoyl-[acyl-carrier protein]. (2E)-Octadecenoyl-[acp] + NADH + H+ <=> Octadecanoyl-[acyl-carrier protein] + NAD+ (R07765, EC 1.3.1.9, 2.3.1.-). Catalysed by enoyl-[acyl-carrier protein] reductase II: MMIN_36590; fatty acid synthase, bacteria type: MMIN_29470.
  Octadecanoyl-[acyl-carrier protein] => Oleoyl-[acyl-carrier protein]. Octadecanoyl-[acyl-carrier protein] + 2 Reduced ferredoxin + Oxygen + 2 H+ <=> Oleoyl-[acyl-carrier protein] + 2 Oxidized ferredoxin + 2 H2O (R03370, EC 1.14.19.2). Catalysed by acyl-[acyl-carrier protein] desaturase: MMIN_10580, MMIN_24990, MMIN_36880; acyl-[acyl-carrier protein] desaturase: desA2 (MMIN_26860).
  Hexadecanoyl-[acp] => Hexadecenoyl-[acyl-carrier protein]. Hexadecanoyl-[acp] + 2 Reduced ferredoxin + Oxygen + 2 H+ <=> Hexadecenoyl-[acyl-carrier protein] + 2 Oxidized ferredoxin + 2 H2O (R08161, EC 1.14.19.2). Catalysed by acyl-[acyl-carrier protein] desaturase: MMIN_10580, MMIN_24990, MMIN_36880; acyl-[acyl-carrier protein] desaturase: desA2.
  Hexadecanoyl-[acp] => Palmitoyl-CoA. Hexadecanoyl-[acp] + CoA <=> Palmitoyl-CoA + Acyl-carrier protein (R10700, EC 2.3.1.-). Catalysed by fatty acid synthase, bacteria type: MMIN_29470.
  Long-chain fatty acid => Long-chain acyl-CoA. ATP + Long-chain fatty acid + CoA <=> AMP + Diphosphate + Long-chain acyl-CoA (R00390, EC 6.2.1.3). Catalysed by long-chain-fatty-acid---CoA ligase: fadD15.
  Malonyl-CoA + Acetyl-CoA => Long-chain acyl-CoA. Acetyl-CoA + n Malonyl-CoA + n NADPH + n NADH + 2n H+ <=> Long-chain acyl-CoA + n CoA + n CO2 + n NADP+ + n NAD+ + n H2O (R12328, EC 2.3.1.-). Catalysed by fatty acid synthase, bacteria type: MMIN_29470.

[Other genes on the map]
  MMIN_31270: acyl carrier protein [K02078]
  acpM (MMIN_32510): meromycolate extension acyl carrier protein [K02078]
  MMIN_12390: short chain dehydrogenase [K28220; EC 1.1.-.-]

[Modules complete in this genome]
  beta-Oxidation, acyl-CoA synthesis (M00086)
  Fatty acid biosynthesis, initiation (M00082)
  Fatty acid biosynthesis, elongation (M00083)
